Serine biosynthesis in Pseudochrobactrum algeriensis

Genome GCF_018436245.1 (Alphaproteobacteria); 4 of 4 orthologous groups present.

- SerA, Phosphoglycerate dehydrogenase (COG0111; EC 1.1.1.95): KHQ09_RS02285 (WP_213596030.1, 322 aa), KHQ09_RS15055 (WP_213599101.1, 533 aa)
- SerC, Phosphoserine aminotransferase (COG1932; EC 2.6.1.52): KHQ09_RS15060 (WP_213599103.1, 388 aa)
- SerB, Phosphoserine phosphatase (COG0560; EC 3.1.3.3): KHQ09_RS11935 (WP_213598426.1, 299 aa)
- GlyA, Glycine/serine hydroxymethyltransferase (COG0112; EC 2.1.2.1): KHQ09_RS07610 (WP_022710481.1, 435 aa)
